L-serine biosynthesis in Pseudomonas reidholzensis

Class: Amino-acid biosynthesis. Proteins placed by automatic annotation (unreviewed entries).

Sub-pathway: L-serine from 3-phospho-D-glycerate
Step 1 of 3: phosphoglycerate dehydrogenase (EC 1.1.1.95); 2-oxoglutarate reductase (EC 1.1.1.399). Genes: serA (CCOS865_05234, A0A383S0R3)
  (2R)-3-phosphoglycerate + NAD(+) = 3-phosphooxypyruvate + NADH + H(+) [RHEA:12641]
  (R)-2-hydroxyglutarate + NAD(+) = 2-oxoglutarate + NADH + H(+) [RHEA:49612]
Step 2 of 3: phosphoserine transaminase (EC 2.6.1.52). Genes: serC (CCOS865_01665, A0A383RQT3)
  O-phospho-L-serine + 2-oxoglutarate = 3-phosphooxypyruvate + L-glutamate [RHEA:14329]
  4-(phosphooxy)-L-threonine + 2-oxoglutarate = (R)-3-hydroxy-2-oxo-4-phosphooxybutanoate + L-glutamate [RHEA:16573]
Step 3 of 3: phosphoserine phosphatase (EC 3.1.3.3). Genes: CCOS865_05150 (A0A383S2C3)
  O-phospho-L-serine + H2O = L-serine + phosphate [RHEA:21208]
  O-phospho-D-serine + H2O = D-serine + phosphate [RHEA:24873]
